# Nitrotoluene degradation - Polynucleobacter yangtzensis
KEGG pathway pyt00633
Organism: Polynucleobacter yangtzensis (Prokaryotes > Bacteria > Betaproteobacteria > Polynucleobacter)
Derived from the reference map by orthology, which does not show that the pathway is active here.
Class: Metabolism > Xenobiotics biodegradation and metabolism

## Reactions
* Trinitrotoluene => 4-Hydroxylamino-2,6-dinitrotoluene. Trinitrotoluene + 2 NADPH + 2 H+ <=> 4-Hydroxylamino-2,6-dinitrotoluene + 2 NADP+ + H2O (R08014, EC 1.-.-.-). Catalysed by N-ethylmaleimide reductase: nerA (PKF023_06470).
* Trinitrotoluene => 4-Hydroxylamino-2,6-dinitrotoluene. Trinitrotoluene + 2 NADH + 2 H+ <=> 4-Hydroxylamino-2,6-dinitrotoluene + 2 NAD+ + H2O (R08017, EC 1.-.-.-). Catalysed by N-ethylmaleimide reductase: nerA.
* Trinitrotoluene => 2-Hydroxylamino-4,6-dinitrotoluene. Trinitrotoluene + 2 NADH + 2 H+ <=> 2-Hydroxylamino-4,6-dinitrotoluene + 2 NAD+ + H2O (R08042, EC 1.-.-.-). Catalysed by N-ethylmaleimide reductase: nerA.
